One subsystem of EMBL GEMs Leifsonia xyli 356 LXYL, a genome-scale metabolic model of Leifsonia xyli 356 LXYL: 3 reactions and 1 gene.
The model file names no subsystems; reactions are grouped by the subsystem or pathway that their identifiers have in BiGG, VMH, KEGG or MetaCyc, so a group may be only a fragment of its pathway.

reaction | equation | compartment | EC | gene rule | PMID
Galactose 1 phosphate uridylyltransferase | Alpha-D-Galactose 1-phosphate + H+ + UTP <-> Diphosphate + UDPgalactose | cytosol | 2.7.7.64 | WP_048683963.1 | -
Beta-glucuronidase (tryptophanyl) | H2O + Tryptophanyl-beta-D-glucuronide -> D-Glucuronate + H+ + L-Tryptophan | cytosol | - | - | -
Glucuronosyltransferase (tryptophanyl) | L-Tryptophan + UDP-D-glucuronate <-> UDP + Tryptophanyl-beta-D-glucuronide | cytosol | - | - | -

Subsystem: Galactose metabolism